Nitric-oxide synthase, endothelial (Nitric oxide synthase, endothelial, Nos3, UniProt Q7TSV7)

Organism: Mus musculus
EC: 1.14.13.39
Copies in the complex: 2

Function
Produces nitric oxide (NO) which is implicated in vascular smooth muscle relaxation through a cGMP-mediated signal transduction pathway. NO mediates vascular endothelial growth factor (VEGF)-induced angiogenesis in coronary vessels and promotes blood clotting through the activation of platelets. May play a significant role in normal and abnormal limb development.

Reactions it takes part in
Nitric-oxide synthase, endothelial => Nitric oxide

Regulation
Calcium activates (+) Nitric-oxide synthase, endothelial
Nitric-oxide synthase, endothelial activates (+) Nitric oxide